Chorismate biosynthesis in Modicisalibacter ilicicola DSM 19980

Class: Metabolic intermediate biosynthesis. Proteins placed by automatic annotation (unreviewed entries).

Sub-pathway: chorismate from D-erythrose 4-phosphate and phosphoenolpyruvate
Step 1 of 7: 3-deoxy-7-phosphoheptulonate synthase (EC 2.5.1.54). Genes: SAMN02745148_00849 (A0A1M4V406), SAMN02745148_03172 (A0A1M5D9P0)
  D-erythrose 4-phosphate + phosphoenolpyruvate + H2O = 7-phospho-2-dehydro-3-deoxy-D-arabino-heptonate + phosphate [RHEA:14717]
Step 2 of 7: 3-dehydroquinate synthase (EC 4.2.3.4). Genes: aroB (SAMN02745148_00821, A0A1M4V182)
  7-phospho-2-dehydro-3-deoxy-D-arabino-heptonate = 3-dehydroquinate + phosphate [RHEA:21968]
Step 3 of 7: 3-dehydroquinate dehydratase (EC 4.2.1.10). Genes: aroQ (SAMN02745148_02705, A0A1M5BW19)
  3-dehydroquinate = 3-dehydroshikimate + H2O [RHEA:21096]
Step 4 of 7: shikimate dehydrogenase (NADP(+)) (EC 1.1.1.25). Genes: aroE (SAMN02745148_00394, A0A1M4TAX6)
  shikimate + NADP(+) = 3-dehydroshikimate + NADPH + H(+) [RHEA:17737]
Step 5 of 7: shikimate kinase (EC 2.7.1.71). Genes: aroK (SAMN02745148_00822, A0A1M4V1D1)
  shikimate + ATP = 3-phosphoshikimate + ADP + H(+) [RHEA:13121]
Step 6 of 7: 3-phosphoshikimate 1-carboxyvinyltransferase (EC 2.5.1.19). Genes: aroA (SAMN02745148_01984, A0A1M4ZFD0)
  3-phosphoshikimate + phosphoenolpyruvate = 5-O-(1-carboxyvinyl)-3-phosphoshikimate + phosphate [RHEA:21256]
Step 7 of 7: chorismate synthase (EC 4.2.3.5). Genes: aroC (SAMN02745148_02612, A0A1M5BJJ0)
  5-O-(1-carboxyvinyl)-3-phosphoshikimate = chorismate + phosphate [RHEA:21020]
